Organism: Cenchrus purpureus
Source: MapMan bin assignment (PLAZA 5.0)

Genes assigned to this bin (2):
- GWHGAORA059383
- GWHGAORA023946

MapMan bin: Vesicle trafficking > post-Golgi trafficking > vesicle tethering > TRAPP-III-complex-specific components > component TRAPPC12
Identifier: 22.3.4.7.3
Parent bin: Vesicle trafficking > post-Golgi trafficking > vesicle tethering > TRAPP-III-complex-specific components
